Organism: Azoarcus indigens. Proteins placed by automatic annotation (unreviewed entries).

Member: UDP-glucose 4-epimerase (EC 5.1.3.2). Genes: C7389_10670 (A0A4R6E608)
  UDP-alpha-D-glucose = UDP-alpha-D-galactose [RHEA:22168]

Pathway: galactose metabolism (carbohydrate metabolism) in Azoarcus indigens.
